FMN biosynthesis in Cordyceps javanica

Class: Cofactor biosynthesis. Proteins placed by automatic annotation (unreviewed entries).

Sub-pathway: FMN from riboflavin (ATP route)
Step 1 of 1: riboflavin kinase (EC 2.7.1.26). Genes: IF1G_09041 (A0A545USU6), IF1G_03940 (A0A545V8Z0)
  riboflavin + ATP = FMN + ADP + H(+) [RHEA:14357]
